[NiFe] hydrogenase maturation in Streptomyces roseochromogenus subsp. oscitans DS 12.976

Class: Protein modification. Proteins placed by automatic annotation (unreviewed entries).

Member. Genes: M878_42085 (V6JJY1)
  C-terminal L-cysteinyl-[HypE protein] + carbamoyl phosphate + ATP + H2O = C-terminal S-carboxamide-L-cysteinyl-[HypE protein] + AMP + phosphate + diphosphate + H(+) [RHEA:55636]
